A KEGG organism pathway
Organism: Aliivibrio fischeri MJ11 (Prokaryotes > Bacteria > other Gammaproteobacteria > Aliivibrio)
Derived from the reference map by orthology, which does not show that the pathway is active here.

Reactions
* UDP-glucose <=> UDP-glucuronate. UDP-glucose + H2O + 2 NAD+ <=> UDP-glucuronate + 2 NADH + 2 H+ (R00286, EC 1.1.1.22). Catalysed by UDPglucose 6-dehydrogenase: VFMJ11_0190.
* D-Glucose 1-phosphate => UDP-glucose. UTP + D-Glucose 1-phosphate <=> Diphosphate + UDP-glucose (R00289, EC 2.7.7.9). Catalysed by UTP--glucose-1-phosphate uridylyltransferase: galU (VFMJ11_0333).
* 5-Dehydro-4-deoxy-D-glucuronate <=> (4S)-4,6-Dihydroxy-2,5-dioxohexanoate (R04383, EC 5.3.1.17). Catalysed by 4-deoxy-L-threo-5-hexosulose-uronate ketol-isomerase: VFMJ11_A1117.
* 2-Dehydro-3-deoxy-D-gluconate <=> (4S)-4,6-Dihydroxy-2,5-dioxohexanoate. 2-Dehydro-3-deoxy-D-gluconate + NAD+ <=> (4S)-4,6-Dihydroxy-2,5-dioxohexanoate + NADH + H+ (R01542, EC 1.1.1.127). Catalysed by 2-dehydro-3-deoxy-D-gluconate 5-dehydrogenase: kduD (VFMJ11_A1116).
* D-Ribulose 5-phosphate <=> D-Xylulose 5-phosphate (R01529, EC 5.1.3.1). Catalysed by ribulose-phosphate 3-epimerase: rpe (VFMJ11_2400).

This pathway is Pentose and glucuronate interconversions - Aliivibrio fischeri MJ11.
KEGG pathway vfm00040
Class: Metabolism > Carbohydrate metabolism
